Thymidylate biosynthesis in Paludibacter propionicigenes WB4

Genome GCF_000183135.1 (Bacteroidota); 2 of 7 orthologous groups present.

- Dut, dUTP pyrophosphatase (dUTPase) (COG0756; EC 3.6.1.23): PALPR_RS10130 (WP_013445527.1, 144 aa)
  dUTP + H2O = dUMP + diphosphate + H(+)
- ThyA, Thymidylate synthase (COG0207; EC 2.1.1.45): PALPR_RS04250 (WP_013444381.1, 264 aa)
  dUMP + (6R)-5,10-methylene-5,6,7,8-tetrahydrofolate = 7,8-dihydrofolate + dTMP
Not found in this genome: NrdD (COG1328), Dcd (COG0717), Dut2 (COG4508), ThyX (COG1351), Tmk (COG0125)
